KBase model GCF_000152245.2: Exchange and demand reactions
Organism: Eubacterium callanderi
100 reactions.

Boundary reactions, extracellular space, leaves the system: Gly-Gln; ARSENOBETAINE; Amylotriose; BET; Gly-Cys; GABA; D-Mannitol; L-methionine R-oxide; Sulfoacetate; hexanesulfonate; Gly-Met; Taurine; Maltohexaose; L-Cysteate; chromate; gly-asp-L; Vitamin B12; N-Acetyl-D-glucosamine; CELB; Gly-Phe; Ornithine; Glycerol-3-phosphate; Isethionate; D-Methionine; Sorbitol; Hg2+; Sucrose; Maltose; MOPS; Ala-His; Ursin; Cys-Gly; gamma-butyrobetaine; L-Glutamine; L-Valine; Ala-Gln; Cd2+; BIOT; Cbl; L-alanylglycine; Ala-Leu; L-Methionine S-oxide; L-Glutamate; GLUM; L-Arabinose; Pb; L-Methionine; CO2; Vitamin B12r; L-Arginine; Gly-Tyr; Carnitine; Riboflavin; ala-L-asp-L; Gly-Leu; methanesulfonate; ala-L-glu-L; L-Lysine; Nitrate; gly-glu-L; met-L-ala-L; Xylose; L-Leucine; gly-pro-L; Glycerol; TRHL; L-Proline; ethanesulfonate; Salicin; L-Isoleucine; Dulcose; D-Mannose; L-Lactate; HYXN; butanesulfonate; Choline; Formate; ala-L-Thr-L; gly-asn-L; D-Fructose.

Boundary reactions, extracellular space, both ways: Fe2+; Ca2+; O2; H+; Sulfate; Cl-; Mn2+; fe3; K+; Co2+; Phosphate; Cu2+; Zn2+; Mg; D-Glucose; NH3; Na+; H2O.

Boundary reactions, cytosol, leaves the system: Biomass; glycogen(n-1).